Organism: Castanea mollissima
Source: PlantRegMap

Genes with the motif in their promoter (1131):
g29018, g51441, g49977, g24053, g2488, g48613, g78268, g79014, augustus_masked-scaffold08584-abinit-gene-0.0, g54146, maker-scaffold00256-snap-gene-1.21, g66010, g78413, g801, maker-scaffold36395-augustus-gene-0.9, g11602, g13019, g75985, g78338, g13981, g46532, g71827, g71797, g19384, maker-scaffold38987-snap-gene-0.2,
augustus_masked-scaffold02226-abinit-gene-0.0, maker-scaffold00196-augustus-gene-1.25, g32433, snap_masked-scaffold15834-abinit-gene-0.2, g27355, g44965, g9172, g68650, g54915, g36080, maker-scaffold01825-augustus-gene-0.32, augustus_masked-scaffold00732-abinit-gene-0.7, g35912, augustus_masked-scaffold09379-abinit-gene-0.4, g68256, g26645, g80085, g20489, maker-scaffold00049-snap-gene-0.37, g20772, g4130, augustus_masked-scaffold14945-abinit-gene-0.2, maker-scaffold06253-snap-gene-0.5, g40481, g10859,
g76329, g15723, maker-scaffold03999-augustus-gene-0.20, g58146, g35228, g74142, g59547, g72472, g4342, g19148, g13342, maker-scaffold15916-snap-gene-0.5, g26777, maker-scaffold12900-snap-gene-0.6, g20603, augustus_masked-scaffold06366-abinit-gene-0.2, g17018, augustus_masked-scaffold02591-abinit-gene-0.4, augustus_masked-scaffold03450-abinit-gene-0.0, g27205, g75390, maker-scaffold17352-augustus-gene-0.6, g2456, snap_masked-scaffold02422-abinit-gene-0.18, g52438,
augustus_masked-scaffold17301-abinit-gene-0.1, g63299, g70181, g23892, maker-scaffold06692-augustus-gene-0.16, g2973, augustus_masked-scaffold29093-abinit-gene-0.0, g56791, augustus_masked-scaffold15656-abinit-gene-0.0, maker-scaffold35092-snap-gene-0.6, g79927, g17275, maker-scaffold00137-augustus-gene-0.30, g15802, g56435, g24739, augustus_masked-scaffold08095-abinit-gene-0.0, g57544, maker-scaffold20387-augustus-gene-0.3, g9224, maker-scaffold00285-augustus-gene-0.37, g74687, g42710, g75247, maker-scaffold02162-snap-gene-0.26,
g66927, g46184, maker-scaffold02029-augustus-gene-0.26, g53583, maker-scaffold00297-snap-gene-1.22, maker-scaffold08602-snap-gene-0.11, g18012, g72947, g31986, maker-scaffold01444-snap-gene-0.25, g72605, augustus_masked-scaffold00539-abinit-gene-1.5, g40427, maker-scaffold06426-augustus-gene-0.4, g47510, g36363, augustus_masked-scaffold03034-abinit-gene-0.1, g23950, g40222, g9086, g60229, g28936, g2229, maker-scaffold28201-snap-gene-0.4, maker-scaffold08323-augustus-gene-0.10,
g16702, g59607, g18084, maker-scaffold23227-snap-gene-0.6, g24846, g68801, g77075, g35358, augustus_masked-scaffold00936-abinit-gene-0.10, maker-scaffold02763-snap-gene-0.20, maker-scaffold07511-augustus-gene-0.7, g69813, maker-scaffold00022-augustus-gene-1.36, maker-scaffold00825-augustus-gene-0.42, g61637, maker-scaffold00413-snap-gene-0.45, g300, snap_masked-scaffold35224-abinit-gene-0.2, g53821, g28570, maker-scaffold04558-augustus-gene-0.8, g55834, g74754, snap_masked-scaffold04275-abinit-gene-0.5, g68338,
g12605, g36760, g43748, maker-scaffold01964-augustus-gene-0.24, g15891, g31210, augustus_masked-scaffold06962-abinit-gene-0.0, augustus_masked-scaffold15532-abinit-gene-0.1, g75904, g37451, g3434, g59284, augustus_masked-scaffold00600-abinit-gene-0.18, maker-scaffold00181-augustus-gene-1.43, g40414, augustus_masked-scaffold00732-abinit-gene-0.8, g10535, maker-scaffold01038-augustus-gene-0.46, g42347, augustus_masked-scaffold04062-abinit-gene-0.4, g26536, maker-scaffold08313-snap-gene-0.12, g68876, maker-scaffold03541-augustus-gene-0.16, augustus_masked-scaffold00496-abinit-gene-0.8,
g34908, g58989, g24617, g31891, g1646, g40217, g28207, maker-scaffold04770-augustus-gene-0.22, maker-scaffold02484-augustus-gene-0.14, g36181, g53209, maker-scaffold10634-augustus-gene-0.7, g60354, g24781, g80184, augustus_masked-scaffold08885-abinit-gene-0.8, maker-scaffold01260-snap-gene-0.21, maker-scaffold00685-augustus-gene-0.35, maker-scaffold00504-augustus-gene-0.20, g45227, g424, g28891, g61512, g63211, g77741,
maker-scaffold03700-snap-gene-0.23, augustus_masked-scaffold00416-abinit-gene-1.9, g79783, g8428, g34785, g34210, maker-scaffold13585-snap-gene-0.9, g61887, augustus_masked-scaffold02812-abinit-gene-0.1, maker-scaffold06001-augustus-gene-0.10, g56166, g29487, g48070, snap_masked-scaffold33861-abinit-gene-0.1, g51478, maker-scaffold05450-augustus-gene-0.11, g16850, g46649, maker-scaffold02530-snap-gene-0.34, g26611, g47902, g18323, g47089, maker-scaffold03129-augustus-gene-0.14, g6010,
g42669, maker-scaffold00935-snap-gene-0.31, maker-scaffold05478-augustus-gene-0.14, g26716, maker-scaffold01415-augustus-gene-0.29, g11008, augustus_masked-scaffold03703-abinit-gene-0.3, snap_masked-scaffold06406-abinit-gene-0.5, augustus_masked-scaffold04500-abinit-gene-0.1, g68725, maker-scaffold01507-augustus-gene-0.27, maker-scaffold01110-augustus-gene-0.32, maker-scaffold02712-augustus-gene-0.32, maker-scaffold04541-snap-gene-0.11, g73303, g15187, snap_masked-scaffold16232-abinit-gene-0.4, g77374, g72256, g10340, g79638, g71090, g13663, g43747, g8867,
g33325, g31243, g31542, augustus_masked-scaffold01489-abinit-gene-0.8, snap_masked-scaffold04563-abinit-gene-0.3, g58650, g64838, g62005, g69164, g74179, g4092, g35117, g74804, g29048, augustus_masked-scaffold26510-abinit-gene-0.1, maker-scaffold04874-augustus-gene-0.8, g44600, g67903, maker-scaffold10456-augustus-gene-0.11, g41872, g37177, maker-scaffold00310-snap-gene-0.46, maker-scaffold01812-snap-gene-0.40, g29499, g16172,
snap_masked-scaffold07883-abinit-gene-0.10, snap_masked-scaffold00526-abinit-gene-0.17, snap_masked-scaffold12859-abinit-gene-0.1, maker-scaffold00124-snap-gene-0.34, maker-scaffold02451-snap-gene-0.32, g51591, maker-scaffold00214-snap-gene-0.42, g7732, maker-scaffold01756-augustus-gene-0.23, g70598, maker-scaffold05598-augustus-gene-0.10, g8324, g63182, g33720, g6539, g55055, g11600, g30722, augustus_masked-scaffold11509-abinit-gene-0.1, augustus_masked-scaffold01038-abinit-gene-0.4, maker-scaffold04388-snap-gene-0.19, g17444, g44354, snap_masked-scaffold06008-abinit-gene-0.9, maker-scaffold21068-snap-gene-0.5,
maker-scaffold08222-augustus-gene-0.10, g59790, maker-scaffold18480-augustus-gene-0.2, g72044, g48649, maker-scaffold12933-snap-gene-0.9, g12985, g22260, g284, g80225, maker-scaffold27916-snap-gene-0.6, g53, g74980, g46428, g54134, g36786, g56281, maker-scaffold09816-augustus-gene-0.13, g48744, g22851, augustus_masked-scaffold00745-abinit-gene-0.11, g11186, augustus_masked-scaffold05470-abinit-gene-0.3, snap_masked-scaffold01464-abinit-gene-0.15, g32574,
snap_masked-scaffold41034-abinit-gene-0.3, maker-scaffold00014-snap-gene-1.50, g6458, maker-scaffold04141-augustus-gene-0.7, maker-scaffold06134-snap-gene-0.27, maker-scaffold02682-augustus-gene-0.24, maker-scaffold05458-augustus-gene-0.14, maker-scaffold00723-snap-gene-0.46, maker-scaffold02117-augustus-gene-0.32, maker-scaffold02589-augustus-gene-0.12, g26612, g73278, g1173, maker-scaffold00669-augustus-gene-0.34, augustus_masked-scaffold17888-abinit-gene-0.0, g47611, maker-scaffold01119-augustus-gene-0.36, maker-scaffold10951-snap-gene-0.11, g12990, g49145, maker-scaffold07054-snap-gene-0.9, maker-scaffold00657-snap-gene-0.38, g25029, augustus_masked-scaffold08156-abinit-gene-0.4, g42361,
g9080, g16932, g68393, g25030, g65110, maker-scaffold00803-augustus-gene-0.38, augustus_masked-scaffold01157-abinit-gene-0.13, g38205, augustus_masked-scaffold11131-abinit-gene-0.0, g78557, g52533, g12386, g59656, maker-scaffold19784-snap-gene-0.5, maker-scaffold07020-snap-gene-0.8, snap_masked-scaffold02245-abinit-gene-0.20, g53259, maker-scaffold05280-augustus-gene-0.16, g23670, maker-scaffold00530-snap-gene-0.33, g76885, g35730, snap_masked-scaffold36678-abinit-gene-0.2, g74285, snap_masked-scaffold00206-abinit-gene-1.20,
g64133, augustus_masked-scaffold01727-abinit-gene-0.12, g26330, g57306, maker-scaffold11380-snap-gene-0.9, snap_masked-scaffold00221-abinit-gene-0.13, g79374, g41390, maker-scaffold29547-snap-gene-0.4, maker-scaffold01128-augustus-gene-0.14, g58263, g55270, augustus_masked-scaffold27281-abinit-gene-0.0, g47658, g60034, snap_masked-scaffold04232-abinit-gene-0.12, g77983, maker-scaffold03439-augustus-gene-0.15, g79477, maker-scaffold02189-snap-gene-0.39, g20794, g74520, g72847, g15542, g19803,
g50295, g10193, g53260, g73950, g2071, g70404, g77078, g24880, g48635, g76289, maker-scaffold05587-snap-gene-0.17, augustus_masked-scaffold09625-abinit-gene-0.1, g51919, augustus_masked-scaffold00702-abinit-gene-0.1, g65965, g61413, maker-scaffold17420-snap-gene-0.5, g43029, g37044, g66181, g29950, g78072, g648, g79675, maker-scaffold00208-snap-gene-0.39,
g73978, augustus_masked-scaffold00184-abinit-gene-0.1, g28012, augustus_masked-scaffold07698-abinit-gene-0.0, g34273, g49852, g25847, g32298, g38883, g14149, g54166, maker-scaffold04373-snap-gene-0.15, g5085, augustus_masked-scaffold07068-abinit-gene-0.5, snap_masked-scaffold07149-abinit-gene-0.15, g39050, maker-scaffold00527-snap-gene-0.49, g19155, augustus_masked-scaffold00855-abinit-gene-0.3, augustus_masked-scaffold04856-abinit-gene-0.1, g69379, g77206, g39338, g32743, maker-scaffold00622-snap-gene-0.54,
g62086, g15371, g1331, g40242, maker-scaffold12151-augustus-gene-0.2, g14395, g20118, g68249, maker-scaffold01900-snap-gene-0.49, g32032, g66210, g10221, maker-scaffold17112-augustus-gene-0.3, maker-scaffold30869-snap-gene-0.5, g49111, g29763, maker-scaffold10758-augustus-gene-0.11, maker-scaffold01205-augustus-gene-0.25, g28588, maker-scaffold00570-augustus-gene-0.26, g42488, g49992, g46101, augustus_masked-scaffold24683-abinit-gene-0.0, g65322,
g17686, g25233, g79501, maker-scaffold01610-augustus-gene-0.40, g13440, g38585, g53090, g46650, g51002, g22965, g7868, g71736, g42112, g39878, maker-scaffold04459-snap-gene-0.25, g52661, g54899, maker-scaffold14635-snap-gene-0.2, g75238, g48159, maker-scaffold02046-snap-gene-0.31, maker-scaffold13006-augustus-gene-0.3, maker-scaffold01460-augustus-gene-0.26, g15506, g76156,
maker-scaffold06469-augustus-gene-0.10, g42322, g21324, g17216, augustus_masked-scaffold12501-abinit-gene-0.1, maker-scaffold02812-snap-gene-0.36, g30072, g53975, g55999, g21996, g37144, maker-scaffold13421-snap-gene-0.5, g61648, g75032, g77677, g48648, g11529, g45942, g29164, g9802, augustus_masked-scaffold00570-abinit-gene-0.0, maker-scaffold01355-augustus-gene-0.27, g3464, g47060, maker-scaffold03079-snap-gene-0.28,
g65266, g44274, g64950, g74369, g51776, g50931, maker-scaffold00111-augustus-gene-0.29, g57449, augustus_masked-scaffold00419-abinit-gene-1.4, g65394, g79714, g50320, g75415, g36780, maker-scaffold00086-augustus-gene-0.30, g9944, augustus_masked-scaffold00937-abinit-gene-0.1, g715, g77305, g52938, g44783, g50326, snap_masked-scaffold40299-abinit-gene-0.2, maker-scaffold36136-augustus-gene-0.2, g56305,
maker-scaffold04980-augustus-gene-0.6, maker-scaffold08638-snap-gene-0.12, g70061, g28879, g11601, maker-scaffold31015-snap-gene-0.8, g39857, maker-scaffold08678-augustus-gene-0.11, g2884, maker-scaffold20750-snap-gene-0.4, g46013, g73124, g80193, augustus_masked-scaffold00024-abinit-gene-1.7, snap_masked-scaffold36678-abinit-gene-0.3, g77483, g56355, g59639, g58597, g38083, g25705, g1378, maker-scaffold29756-snap-gene-0.4, maker-scaffold02668-snap-gene-0.26, g40406,
maker-scaffold00009-snap-gene-0.38, maker-scaffold01350-augustus-gene-0.28, g50752, g46790, g79430, g10204, maker-scaffold00111-augustus-gene-1.29, maker-scaffold01950-augustus-gene-0.32, g78000, maker-scaffold03538-augustus-gene-0.16, g21732, g73464, g30587, maker-scaffold02900-snap-gene-0.25, maker-scaffold04732-augustus-gene-0.13, augustus_masked-scaffold10782-abinit-gene-0.3, maker-scaffold05916-augustus-gene-0.8, augustus_masked-scaffold01571-abinit-gene-0.0, augustus_masked-scaffold02423-abinit-gene-0.8, g66160, g28446, g4792, g13171, g52619, g23930,
g66533, maker-scaffold00176-snap-gene-1.27, g26495, g78764, g64995, g21939, g28345, g66560, g74340, g67987, g8362, g47594, augustus_masked-scaffold08026-abinit-gene-0.3, g45994, g30109, maker-scaffold18894-snap-gene-0.3, g16499, maker-scaffold00372-augustus-gene-1.14, maker-scaffold02250-snap-gene-0.24, g28605, g48154, g1796, g76760, g56172, g47493,
g62183, maker-scaffold00937-snap-gene-0.34, g60438, g4093, augustus_masked-scaffold11673-abinit-gene-0.0, g56151, g46591, g75853, g44412, augustus_masked-scaffold07593-abinit-gene-0.2, maker-scaffold00483-augustus-gene-0.30, g65213, g48385, g74165, g11819, maker-scaffold00033-snap-gene-1.40, g46918, snap_masked-scaffold08175-abinit-gene-0.6, g44662, maker-scaffold02660-augustus-gene-0.16, g23472, g17383, g21482, g79859, maker-scaffold01744-snap-gene-0.38,
g74922, maker-scaffold01943-augustus-gene-0.30, maker-scaffold39619-augustus-gene-0.5, maker-scaffold04954-snap-gene-0.17, g13594, maker-scaffold02285-augustus-gene-0.24, maker-scaffold05185-augustus-gene-0.9, g61175, maker-scaffold24054-snap-gene-0.4, g52567, maker-scaffold00423-augustus-gene-0.26, g1947, g40390, g65260, g77523, maker-scaffold09917-snap-gene-0.12, g55427, g80069, maker-scaffold04652-snap-gene-0.21, g5879, g71439, augustus_masked-scaffold16588-abinit-gene-0.0, maker-scaffold03807-snap-gene-0.15, g56282, g69468,
maker-scaffold00632-snap-gene-0.52, g24403, g11054, maker-scaffold08332-augustus-gene-0.9, g54415, g77368, maker-scaffold32882-snap-gene-0.4, g62754, g53404, g49488, maker-scaffold04709-augustus-gene-0.21, g12647, maker-scaffold14596-snap-gene-0.5, g39941, g62207, g54595, g36880, g53074, g13051, maker-scaffold10497-augustus-gene-0.7, g13595, maker-scaffold11093-snap-gene-0.10, g36727, g17015, g78414,
g2931, g19081, maker-scaffold06406-snap-gene-0.14, maker-scaffold03909-snap-gene-0.17, g46709, augustus_masked-scaffold02302-abinit-gene-0.10, g43844, maker-scaffold06412-augustus-gene-0.14, g984, g56260, snap_masked-scaffold14210-abinit-gene-0.9, g75240, g25608, g11524, maker-scaffold14122-augustus-gene-0.7, maker-scaffold03012-snap-gene-0.27, g20213, g71153, augustus_masked-scaffold12619-abinit-gene-0.0, maker-scaffold24254-augustus-gene-0.3, g54971, g77683, g46975, g79420, maker-scaffold05144-augustus-gene-0.10,
snap_masked-scaffold00063-abinit-gene-0.11, augustus_masked-scaffold02263-abinit-gene-0.8, maker-scaffold14893-augustus-gene-0.6, g44325, g64307, g24086, g64431, augustus_masked-scaffold38449-abinit-gene-0.0, g52262, g20529, g30399, g26919, maker-scaffold01324-augustus-gene-0.41, g65828, g18744, g75033, augustus_masked-scaffold14151-abinit-gene-0.3, maker-scaffold00636-augustus-gene-0.33, maker-scaffold06665-augustus-gene-0.11, maker-scaffold03404-snap-gene-0.34, g74164, maker-scaffold07148-snap-gene-0.7, g14970, augustus_masked-scaffold03202-abinit-gene-0.1, g21917,
g41658, g72884, maker-scaffold00327-snap-gene-0.44, g28586, maker-scaffold06179-snap-gene-0.13, augustus_masked-scaffold02715-abinit-gene-0.5, g11136, g61123, g66048, augustus_masked-scaffold08655-abinit-gene-0.1, g75755, g79120, maker-scaffold11326-snap-gene-0.7, maker-scaffold10086-snap-gene-0.8, maker-scaffold22910-snap-gene-0.3, g35728, g38075, maker-scaffold14873-snap-gene-0.5, g17003, g78425, g17008, g16074, g31098, g36557, maker-scaffold07677-snap-gene-0.14,
g76705, g63402, maker-scaffold02365-snap-gene-0.17, maker-scaffold00922-augustus-gene-0.45, g29163, g66416, maker-scaffold29886-snap-gene-0.5, snap_masked-scaffold00036-abinit-gene-0.24, maker-scaffold04441-snap-gene-0.17, g51760, maker-scaffold05216-augustus-gene-0.13, g29372, augustus_masked-scaffold10319-abinit-gene-0.0, g11743, augustus_masked-scaffold00880-abinit-gene-0.0, augustus_masked-scaffold09181-abinit-gene-0.1, g3680, g22960, augustus_masked-scaffold40626-abinit-gene-0.0, g33345, g32928, g61244, g49510, g72492, maker-scaffold00880-snap-gene-0.43,
g24664, maker-scaffold00525-snap-gene-0.37, g45323, g46823, maker-scaffold00110-snap-gene-0.43, g20919, maker-scaffold03136-snap-gene-0.29, g61314, g70740, g68440, maker-scaffold21929-augustus-gene-0.2, maker-scaffold09432-augustus-gene-0.9, g7156, maker-scaffold15096-snap-gene-0.10, g27559, g14833, g63597, maker-scaffold01292-augustus-gene-0.26, g17668, g49873, maker-scaffold04367-snap-gene-0.15, g77829, maker-scaffold05494-snap-gene-0.11, g52263, g19392,
g72141, g63777, maker-scaffold24054-augustus-gene-0.2, maker-scaffold01206-snap-gene-0.26, g40302, g34081, g41245, g10713, maker-scaffold02428-augustus-gene-0.20, g75389, g58676, g7831, g18598, g28447, g4585, augustus_masked-scaffold00021-abinit-gene-0.20, g34396, g44854, maker-scaffold01983-augustus-gene-0.42, g74397, g19444, augustus_masked-scaffold10699-abinit-gene-0.2, g70343, g16341, snap_masked-scaffold07525-abinit-gene-0.7,
g60559, g1174, g72361, g11586, g44599, g59160, maker-scaffold20165-snap-gene-0.4, g62758, maker-scaffold00229-augustus-gene-0.43, g17640, maker-scaffold00050-snap-gene-1.60, g28724, augustus_masked-scaffold00529-abinit-gene-1.1, snap_masked-scaffold02859-abinit-gene-0.26, g49241, g8850, augustus_masked-scaffold24009-abinit-gene-0.2, maker-scaffold05099-snap-gene-0.16, maker-scaffold07790-snap-gene-0.15, maker-scaffold20801-snap-gene-0.1, g36831, augustus_masked-scaffold10643-abinit-gene-0.3, g54651, augustus_masked-scaffold01654-abinit-gene-0.3, g13748,
g65934, g9642, g9312, maker-scaffold10669-snap-gene-0.12, augustus_masked-scaffold04142-abinit-gene-0.2, snap_masked-scaffold01307-abinit-gene-0.16, maker-scaffold01828-augustus-gene-0.22, maker-scaffold05605-augustus-gene-0.13, g41388, g8770, maker-scaffold00816-augustus-gene-0.44, maker-scaffold09896-snap-gene-0.12, g43724, g79292, g28983, g14937, g50788, g43983, maker-scaffold05335-augustus-gene-0.12, g843, g42898, g79478, g62501, g10987, g63305,
g70530, g7509, maker-scaffold01255-snap-gene-0.32, g62435, g55643, augustus_masked-scaffold00667-abinit-gene-0.14, g66620, g66887, maker-scaffold01408-snap-gene-0.30, g6803, maker-scaffold05042-augustus-gene-0.7, g14120, augustus_masked-scaffold04242-abinit-gene-0.0, g34895, g55752, maker-scaffold06876-snap-gene-0.9, maker-scaffold15608-snap-gene-0.8, maker-scaffold01969-augustus-gene-0.21, g61636, augustus_masked-scaffold35855-abinit-gene-0.2, g72024, g12702, g62182, g61140, g24084,
g71278, g64508, g26007, g40462, g80006, g9637, g1934, g26715, g22136, g77115, g19231, maker-scaffold00766-augustus-gene-0.35, maker-scaffold00797-augustus-gene-0.23, augustus_masked-scaffold05591-abinit-gene-0.5, g71292, g31882, g26520, g70176, g37295, g10173, maker-scaffold00166-snap-gene-1.46, g43476, snap_masked-scaffold07883-abinit-gene-0.15, g37747, maker-scaffold00054-snap-gene-1.48,
g12479, augustus_masked-scaffold00978-abinit-gene-0.11, g58080, g34216, g38757, g18059, g55010, g79193, g74637, g2791, g460, g68541, g55102, g43185, g6703, g10417, g16284, maker-scaffold07290-snap-gene-0.13, g79291, augustus_masked-scaffold04299-abinit-gene-0.3, g38436, g79674, maker-scaffold30125-snap-gene-0.9, augustus_masked-scaffold05320-abinit-gene-0.2, g62511,
maker-scaffold08404-snap-gene-0.14, g61478, maker-scaffold03178-augustus-gene-0.15, g28369, g54335, g20077, maker-scaffold04816-augustus-gene-0.21, augustus_masked-scaffold33176-abinit-gene-0.2, g3928, g9786, snap_masked-scaffold40531-abinit-gene-0.1, g78330, g69772, g76511, g45507, maker-scaffold03877-snap-gene-0.21, augustus_masked-scaffold09324-abinit-gene-0.0, g10060, maker-scaffold02695-augustus-gene-0.25, g21834, maker-scaffold02123-augustus-gene-0.28, g5432, g5084, g2187, maker-scaffold06748-augustus-gene-0.14,
maker-scaffold13221-snap-gene-0.8, g23913, g18815, g11424, g18855, g62893, g28587, maker-scaffold14789-snap-gene-0.10, g8582, g39820, g51399, g74902, g20965, maker-scaffold04603-snap-gene-0.26, g26861, g76138, g25285, g21526, g79225, g7118, maker-scaffold08229-augustus-gene-0.8, g63466, g22503, maker-scaffold03267-snap-gene-0.18, maker-scaffold16544-snap-gene-0.3,
g20530, g45263, g77068, maker-scaffold03392-augustus-gene-0.8, maker-scaffold02751-augustus-gene-0.18, g77046, augustus_masked-scaffold07699-abinit-gene-0.3, augustus_masked-scaffold01501-abinit-gene-0.5, g38407, g1827, g77507, g41335, g56578, maker-scaffold00367-augustus-gene-0.31, maker-scaffold02650-augustus-gene-0.19, g54432, augustus_masked-scaffold04258-abinit-gene-0.6, g8708, g65335, g23029, g29701, augustus_masked-scaffold07201-abinit-gene-0.5, maker-scaffold00093-augustus-gene-0.49, g54994, g71516,
g69966, g25657, g27491, g41094, g57105, g73914, snap_masked-scaffold39667-abinit-gene-0.1, maker-scaffold04342-augustus-gene-0.13, augustus_masked-scaffold09386-abinit-gene-0.0, g30837, g3932, maker-scaffold20974-snap-gene-0.3, g33203, maker-scaffold00818-augustus-gene-0.53, g77236, augustus_masked-scaffold02663-abinit-gene-0.4, augustus_masked-scaffold19447-abinit-gene-0.1, g27163, maker-scaffold01244-augustus-gene-0.42, g23779, g63647, g41617, maker-scaffold33296-augustus-gene-0.4, g33809, g16285,
g9508, g23880, g15595, g20940, augustus_masked-scaffold01089-abinit-gene-0.5, g54437, g63845, g25221, g55390, g17393, g74628, g36469, maker-scaffold40003-snap-gene-0.7, maker-scaffold10038-snap-gene-0.13, g16203, g78567, g68770, snap_masked-scaffold00385-abinit-gene-1.8, g62839, g49780, snap_masked-scaffold39437-abinit-gene-0.2, g19860, maker-scaffold16959-snap-gene-0.2, maker-scaffold00314-snap-gene-0.36, g77114,
g37404, g11904, g69256, g21685, snap_masked-scaffold24054-abinit-gene-0.1, g67833, g54970, maker-scaffold01534-snap-gene-0.19, maker-scaffold00668-snap-gene-0.46, maker-scaffold15937-snap-gene-0.4, g62285, g64766, g48954, maker-scaffold00652-augustus-gene-0.36, maker-scaffold01740-snap-gene-0.26, maker-scaffold02023-augustus-gene-0.34, g8845, maker-scaffold03107-augustus-gene-0.19, maker-scaffold04689-snap-gene-0.11, g38182, g44008, g47262, g74686, g63496, maker-scaffold00682-snap-gene-0.38,
g75501, maker-scaffold02162-snap-gene-0.25, g78641, g14426, g61207, g58775

Regulon: maker-scaffold03453-snap-gene-0.16 targets
